Organism: Acetobacter syzygii. Proteins placed by automatic annotation (unreviewed entries).

Sub-pathway: acetyl-CoA from acetate
Step 1 of 2: acetate kinase (EC 2.7.2.1). Genes: ackA (B9K05_10730, A0A270BG14)
  acetate + ATP = acetyl phosphate + ADP [RHEA:11352]

Pathway: acetyl-CoA biosynthesis (metabolic intermediate biosynthesis) in Acetobacter syzygii.
